Organism: Punica granatum
Source: MapMan bin assignment (PLAZA 5.0)

Genes assigned to this bin (1):
- PGR111G0072

MapMan bin: Photosynthesis > photophosphorylation > cytochrome b6/f complex > component PetG/V
Identifier: 1.1.2.5
Parent bin: Photosynthesis > photophosphorylation > cytochrome b6/f complex
